Organism: Algibacter pectinivorans. Proteins placed by automatic annotation (unreviewed entries).

Sub-pathway: N(2)-acetyl-L-ornithine from L-glutamate
Step 2 of 4: acetylglutamate kinase (EC 2.7.2.8). Genes: argB (SAMN04487987_10470, A0A1I1PUF0)
  N-acetyl-L-glutamate + ATP = N-acetyl-L-glutamyl 5-phosphate + ADP [RHEA:14629]
Step 3 of 4: N-acetyl-gamma-glutamyl-phosphate reductase (EC 1.2.1.38). Genes: argC (SAMN04487987_10463, A0A1I1PN31)
  N-acetyl-L-glutamate 5-semialdehyde + phosphate + NADP(+) = N-acetyl-L-glutamyl 5-phosphate + NADPH + H(+) [RHEA:21588]

Sub-pathway: carbamoyl phosphate from bicarbonate
Step 1 of 1: carbamoyl-phosphate synthase (glutamine-hydrolyzing) (EC 6.3.5.5). Genes: carA (SAMN04487987_101104, A0A1I1MAC0)
  hydrogencarbonate + L-glutamine + 2 ATP + H2O = carbamoyl phosphate + L-glutamate + 2 ADP + phosphate + 2 H(+) [RHEA:18633]
  L-glutamine + H2O = L-glutamate + NH4(+) [RHEA:15889]

Sub-pathway: L-arginine from L-ornithine and carbamoyl phosphate
Step 3 of 3: argininosuccinate lyase (EC 4.3.2.1). Genes: SAMN04487987_10472 (A0A1I1PMX6)
  2-(N(omega)-L-arginino)succinate = fumarate + L-arginine [RHEA:24020]

Not placed at a step:
Member: N-succinylornithine carbamoyltransferase (EC 2.1.3.11). Genes: argF' (SAMN04487987_10469, A0A1I1PN73)
  N(2)-succinyl-L-ornithine + carbamoyl phosphate = N(2)-succinyl-L-citrulline + phosphate + H(+) [RHEA:25884]
Other members. Genes: SAMN04487987_10462 (A0A1I1PU57)

Pathway: L-arginine biosynthesis (amino-acid biosynthesis) in Algibacter pectinivorans.
